D-gluconate degradation in Lepisosteus oculatus

Class: Carbohydrate acid metabolism. Proteins placed by automatic annotation (unreviewed entries).

Member: gluconokinase (EC 2.7.1.12). Genes: ENSLOCG00000002152.1 (W5M2A0)
  D-gluconate + ATP = 6-phospho-D-gluconate + ADP + H(+) [RHEA:19433]
